Organism: Methylobacterium oryzihabitans. Proteins placed by automatic annotation (unreviewed entries).

Member: starch synthase (EC 2.4.1.21). Genes: glgA (EOE48_11805, A0A437P734)
  [(1->4)-alpha-D-glucosyl](n) + ADP-alpha-D-glucose = [(1->4)-alpha-D-glucosyl](n+1) + ADP + H(+) [RHEA:18189]
Other members. Genes: glgB (EOE48_21615, A0A3S2YMH5)

Pathway: glycogen biosynthesis (glycan biosynthesis) in Methylobacterium oryzihabitans.
